# Pseudomonas fulva T23

Carbohydrate-active enzymes of this genome, by CAZy family (locus or protein name [GenBank protein]).
Taxonomy ID: 47880
Lineage: cellular organisms; Bacteria; Pseudomonadati; Pseudomonadota; Gammaproteobacteria; Pseudomonadales; Pseudomonadaceae; Pseudomonas; Pseudomonas putida group
Glycoside Hydrolases (GH) in 29 proteins; GlycosylTransferases (GT) in 43 proteins; Polysaccharide Lyases (PL) in 1 proteins; Carbohydrate Esterases (CE) in 2 proteins; Auxiliary Activitys (AA) in 1 proteins; Carbohydrate-Binding Modules (CBM) in 7 proteins

GH3 (4): ACP4I0_04695 (BglX) [XSR88752.1]; ACP4I0_09615 [XSR89649.1]; ACP4I0_16390 (BglX) [XSR86772.1]; ACP4I0_07265 (NagZ) [XSR89969.1]
GH13 (4): ACP4I0_13885 [XSR86301.1]; ACP4I0_10230 (TreS) [XSR89760.1]; ACP4I0_13905 (TreS) [XSR86305.1]; ACP4I0_13910 [XSR86306.1]
GH15 (2): ACP4I0_13855 [XSR86295.1]; ACP4I0_08820 [XSR89985.1]
GH17 (1): ACP4I0_16220 [XSR90039.1]
GH23 (3): ACP4I0_07960 [XSR89342.1]; ACP4I0_17255 (MltF) [XSR86935.1]; ACP4I0_07200 [XSR89210.1]
GH23+CBM50+CBM50 (1): ACP4I0_14240 [XSR86368.1]
GH50 (1): ACP4I0_05195 [XSR88849.1]
GH73 (1): ACP4I0_15310 (FlgJ) [XSR86573.1]
GH77 (1): ACP4I0_13880 (MalQ) [XSR86300.1]
GH102 (1): ACP4I0_01825 (MltA) [XSR88214.1]
GH103 (2): ACP4I0_02665 (MltB) [XSR88374.1]; ACP4I0_02700 [XSR88381.1]
GH148 (1): ACP4I0_10605 [XSR89827.1]
GH186 (1): ACP4I0_01570 [XSR88170.1]
GHnc (2): ACP4I0_00320 [XSR87943.1]; ACP4I0_09365 [XSR89603.1]
GT1 (1): ACP4I0_12095 [XSR85970.1]
GT2 (12): ACP4I0_05950 [XSR88986.1]; ACP4I0_20850 [XSR87591.1]; ACP4I0_10635 [XSR89833.1]; ACP4I0_05850 [XSR88967.1]; ACP4I0_10660 [XSR89838.1]; ACP4I0_04000 (Alg8) [XSR88625.1]; ACP4I0_01575 (MdoH) [XSR88171.1]; ACP4I0_05960 [XSR88988.1]; ACP4I0_02000 [XSR88246.1]; ACP4I0_10645 [XSR89835.1]; ACP4I0_05860 [XSR88969.1]; ACP4I0_10950 [XSR89894.1]
GT2+GH17 (1): ACP4I0_16915 [XSR86871.1]
GT2+GT4 (2): ACP4I0_05945 [XSR88985.1]; ACP4I0_05930 (fragment) [XSR88982.1]
GT4 (8): ACP4I0_01980 [XSR88243.1]; ACP4I0_18445 [XSR87156.1]; ACP4I0_10655 [XSR89837.1]; ACP4I0_01995 [XSR88245.1]; ACP4I0_04565 [XSR89956.1]; ACP4I0_06005 [XSR88995.1]; ACP4I0_06010 [XSR88996.1]; ACP4I0_20540 [XSR87533.1]
GT4+GT4 (1): ACP4I0_05840 [XSR88965.1]
GT5 (1): ACP4I0_13870 (GlgA) [XSR86298.1]
GT9 (2): ACP4I0_20545 (WaaC) [XSR87534.1]; ACP4I0_20550 (WaaF) [XSR87535.1]
GT19 (1): ACP4I0_16800 (LpxB) [XSR86849.1]
GT26 (1): ACP4I0_10665 [XSR89839.1]
GT28 (1): ACP4I0_04255 (MurG) [XSR88672.1]
GT30 (1): ACP4I0_02055 (WaaA) [XSR88257.1]
GT35 (1): ACP4I0_01490 [XSR88156.1]
GT51 (4): ACP4I0_20995 [XSR87618.1]; ACP4I0_21110 (MtgA) [XSR87641.1]; ACP4I0_03480 (MrcB) [XSR88531.1]; ACP4I0_19420 (PbpC) [XSR87327.1]
GT104 (1): ACP4I0_06225 (EarP) [XSR89035.1]
GT119 (2): ACP4I0_02660 (RodA) [XSR89942.1]; ACP4I0_04250 (FtsW) [XSR88671.1]
GT121 (1): ACP4I0_02015 [XSR88249.1]
PL5 (1): ACP4I0_03970 [XSR88619.1]
CE4 (1): ACP4I0_14890 (PuuE) [XSR86490.1]
CE11 (1): ACP4I0_04285 (LpxC) [XSR88677.1]
AA10 (1): ACP4I0_03710 [XSR88571.1]
CBM48+GH13 (3): ACP4I0_13875 (TreZ) [XSR86299.1]; ACP4I0_13900 (GlgB) [XSR86304.1]; ACP4I0_13895 (GlgX) [XSR86303.1]
CBM50 (3): ACP4I0_02190 [XSR88284.1]; ACP4I0_01140 (LysM) [XSR88091.1]; ACP4I0_16715 [XSR86833.1]